Organism: Denitrobacterium detoxificans NPOH1, genome GCF_001643775.1 (Actinomycetota); 5 of 9 orthologous groups of one pathway present.

- NadC, Nicotinate-nucleotide pyrophosphorylase (COG0157; EC 2.4.2.19): AAY81_RS04720 (WP_066662018.1, 281 aa)
  nicotinate beta-D-ribonucleotide + CO2 + diphosphate = quinolinate + 5-phospho-alpha-D-ribose 1-diphosphate + 2 H(+)
- PncB, Nicotinate phosphoribosyltransferase (COG1488; EC 6.3.4.21): AAY81_RS06670 (WP_066662991.1, 488 aa)
  5-phospho-alpha-D-ribose 1-diphosphate + nicotinate + ATP + H2O = nicotinate beta-D-ribonucleotide + ADP + phosphate + diphosphate
- NadD, Nicotinate mononucleotide adenylyltransferase (COG1057; EC 2.7.7.18): AAY81_RS06550 (WP_240480637.1, 218 aa)
  nicotinate beta-D-ribonucleotide + ATP + H(+) = deamido-NAD(+) + diphosphate
- NadE, NAD+ synthase (COG0171; EC 6.3.1.5): AAY81_RS07435 (WP_066663371.1, 254 aa)
  deamido-NAD(+) + NH4(+) + ATP = AMP + diphosphate + NAD(+) + H(+)
- PncC, Nicotinamide mononucleotide deamidase (COG1546; EC 3.5.1.42): AAY81_RS05760 (WP_066662518.1, 389 aa)
  beta-nicotinamide D-ribonucleotide + H2O = nicotinate beta-D-ribonucleotide + NH4(+)
Not found in this genome: NadB (COG0029), NadA (COG0379), NadR (COG1056), NadR3 (COG3172)

Pathway or system: NAD biosynthesis.
